L-threonine biosynthesis in Alteromonas mediterranea DE

Class: Amino-acid biosynthesis. Proteins placed by automatic annotation (unreviewed entries).

Sub-pathway: L-threonine from L-aspartate
Step 1 of 5: aspartate kinase (EC 2.7.2.4). Genes: MADE_1003960 (F2GA13)
  L-aspartate + ATP = 4-phospho-L-aspartate + ADP [RHEA:23776]
Step 1 of 5: aspartate kinase (EC 2.7.2.4); homoserine dehydrogenase (EC 1.1.1.3). Genes: thrA (MADE_1015480, F2GD92)
  L-aspartate + ATP = 4-phospho-L-aspartate + ADP [RHEA:23776]
  L-homoserine + NAD(+) = L-aspartate 4-semialdehyde + NADH + H(+) [RHEA:15757]
  L-homoserine + NADP(+) = L-aspartate 4-semialdehyde + NADPH + H(+) [RHEA:15761]
Step 2 of 5: aspartate-semialdehyde dehydrogenase (EC 1.2.1.11). Genes: asd (MADE_1011915, F2G601), asd (MADE_000001021270, T2DL41)
  L-aspartate 4-semialdehyde + phosphate + NADP(+) = 4-phospho-L-aspartate + NADPH + H(+) [RHEA:24284]
Step 4 of 5: homoserine kinase (EC 2.7.1.39). Genes: thrB (MADE_1015475, F2GD91)
  L-homoserine + ATP = O-phospho-L-homoserine + ADP + H(+) [RHEA:13985]
Step 5 of 5: threonine synthase (EC 4.2.3.1). Genes: MADE_1015470 (F2GD90)
  O-phospho-L-homoserine + H2O = L-threonine + phosphate [RHEA:10840]
